MapMan bin: Phytohormone action > jasmonic acid > biosynthesis > 13-lipoxygenase (LOX)
Species: Actinidia chinensis
Database: MapMan bin assignment (PLAZA 5.0)
Identifier: 11.7.1.2
Parent bin: Phytohormone action > jasmonic acid > biosynthesis

Genes assigned to this bin (3):
- Actinidia16290
- Actinidia26023
- Actinidia25766
